# Vancomycin resistance - Gemmata obscuriglobus
KEGG pathway gog01502
Organism: Gemmata obscuriglobus (Prokaryotes > Bacteria > Planctomycetota > Gemmata)
Projected from a reference pathway through KEGG orthologs, so not all of it need apply to this organism.
Class: Human Diseases > Drug resistance: antimicrobial

## Genes
  C1280_23460: D-alanine--D-alanine ligase [K01921; EC 6.3.2.4]
  C1280_23480: D-alanine--D-alanine ligase [K01921; EC 6.3.2.4]
